LPS lipid A biosynthesis in Ferroacidibacillus organovorans

Class: Bacterial outer membrane biogenesis. Proteins placed by automatic annotation (unreviewed entries).

Member: UDP-N-acetylglucosamine diphosphorylase (EC 2.7.7.23); glucosamine-1-phosphate N-acetyltransferase (EC 2.3.1.157). Genes: glmU (ATW55_00540, A0A117SYA5), glmU (B2M26_04360, A0A1V4EVQ6)
  N-acetyl-alpha-D-glucosamine 1-phosphate + UTP + H(+) = UDP-N-acetyl-alpha-D-glucosamine + diphosphate [RHEA:13509]
  alpha-D-glucosamine 1-phosphate + acetyl-CoA = N-acetyl-alpha-D-glucosamine 1-phosphate + CoA + H(+) [RHEA:13725]
